MapMan bin: Protein biosynthesis > translation initiation > Pre-Initiation Complex (PIC) module > eIF3 mRNA-to-PIC binding complex > component eIF3b
Species: Utricularia gibba
Database: MapMan bin assignment (PLAZA 5.0)
Identifier: 17.4.1.3.2
Parent bin: Protein biosynthesis > translation initiation > Pre-Initiation Complex (PIC) module > eIF3 mRNA-to-PIC binding complex

Genes assigned to this bin (2):
- unitig_0.g1327
- unitig_0.g1581
